Hydrogen sulfide biosynthesis in Pleurotus ostreatus

Class: Sulfur metabolism. Proteins placed by automatic annotation (unreviewed entries).

Sub-pathway: sulfite from sulfate
Step 1 of 3: sulfate adenylyltransferase (EC 2.7.7.4); adenylyl-sulfate kinase (EC 2.7.1.25). Genes: MET3 (PC9H_007472, A0A8H7DQ77)
  sulfate + ATP + H(+) = adenosine 5'-phosphosulfate + diphosphate [RHEA:18133]
  adenosine 5'-phosphosulfate + ATP = 3'-phosphoadenylyl sulfate + ADP + H(+) [RHEA:24152]
Step 2 of 3: adenylyl-sulfate kinase (EC 2.7.1.25). Genes: MET14 (PC9H_007588, A0A8H6ZU72)
  adenosine 5'-phosphosulfate + ATP = 3'-phosphoadenylyl sulfate + ADP + H(+) [RHEA:24152]
